Organism: Cucumis melo
Source: MuskmelonCyc enzyme list, placed on PMN pathways by enzyme name (computationally predicted pathway/genome database)

Steps:
1. dioxygen + H2O + putrescine => ammonium + hydrogen peroxide + 4-aminobutanal (EC 1.4.3.10)
   enzyme: putrescine oxidase, encoded by MELO3C014479.2
2. 4-aminobutanal <=> 1-pyrroline + H2O (EC 2.6.1.82; spontaneous)
3. 4-aminobutanal + NAD+ + H2O => 4-aminobutanoate + NADH + 2 H+ (EC 1.2.1.19)
   no enzyme is linked to this step in the database
   follows step 1

Genes (1): MELO3C014479.2

Pathway name: putrescine degradation IV

Identifier: PWY-2
Pathway class: Putrescine Degradation
Evidence in the reference record: experimental
References: PMID 9681017

Summary (from the reference record of this pathway):
General Backround Polyamines (the most common of which are putrescine, spermidine and spermine), a group of positively charged small molecules present in virtually in all living organisms, have been implicated in many biological processes, including binding to nucleic acids, stabilizing membranes, and stimulating several enzymes [PMID 3157043, 4873311, 1409623, 2185470]. Although polyamines are clearly necessary for optimal cell growth, a surplus of polyamines can cause inhibition of growth and protein synthesis [PMID 8223591], and thus a balance is desired between the production and breakdown of polyamines About This Pathway The unique feature of this pathway is the enzyme catalyzing the first step, a H2O2-generating copper-containing amine oxidase that acts upon putrescine.
